Organism: [Clostridium] leptum DSM 753. Proteins placed by automatic annotation (unreviewed entries).

Member: tRNA-guanosine(34) preQ1 transglycosylase (EC 2.4.2.29). Genes: tgt (CH238_01955, A7VX03)
  7-aminomethyl-7-carbaguanine + guanosine(34) in tRNA = 7-aminomethyl-7-carbaguanosine(34) in tRNA + guanine [RHEA:24104]
Member: S-adenosylmethionine:tRNA ribosyltransferase-isomerase (EC 2.4.99.17). Genes: queA (CH238_01905, A0A855AAA9)
  7-aminomethyl-7-carbaguanosine(34) in tRNA + S-adenosyl-L-methionine = epoxyqueuosine(34) in tRNA + adenine + L-methionine + 2 H(+) [RHEA:32155]
Member: epoxyqueuosine reductase (EC 1.17.99.6). Genes: queH (CH238_09280, A7VPD6)
  epoxyqueuosine(34) in tRNA + AH2 = queuosine(34) in tRNA + A + H2O [RHEA:32159]

Pathway: tRNA-queuosine biosynthesis (trna modification) in [Clostridium] leptum DSM 753.
